TRNA-queuosine biosynthesis in Macrococcus brunensis

Class: tRNA modification. Proteins placed by automatic annotation (unreviewed entries).

Member: preQ1 synthase (EC 1.7.1.13). Genes: queF (ERX27_00490, A0A4R6BGQ9)
  7-aminomethyl-7-carbaguanine + 2 NADP(+) = 7-cyano-7-carbaguanine + 2 NADPH + 3 H(+) [RHEA:13409]
Member: tRNA-guanosine(34) preQ1 transglycosylase (EC 2.4.2.29). Genes: tgt (ERX27_04730, A0A4R6BEJ8)
  7-aminomethyl-7-carbaguanine + guanosine(34) in tRNA = 7-aminomethyl-7-carbaguanosine(34) in tRNA + guanine [RHEA:24104]
Member: S-adenosylmethionine:tRNA ribosyltransferase-isomerase (EC 2.4.99.17). Genes: queA (ERX27_04735, A0A4V3BDH2)
  7-aminomethyl-7-carbaguanosine(34) in tRNA + S-adenosyl-L-methionine = epoxyqueuosine(34) in tRNA + adenine + L-methionine + 2 H(+) [RHEA:32155]
